EMBL GEMs Cytophaga aurantiaca DSM 3654: Transport, extracellular
Organism: Cytophaga aurantiaca DSM 3654
30 reactions and 11 genes.
The model file names no subsystems; reactions are grouped by the subsystem or pathway that their identifiers have in BiGG, VMH, KEGG or MetaCyc, so a group may be only a fragment of its pathway.

1. 4 aminobutyrate reversible transport in via proton symport
   4-Aminobutanoate [extracellular space] + H+ [extracellular space] ⇌ 4-Aminobutanoate [cytosol] + H+ [cytosol]

2. Acetaldehyde reversible transport
   Acetaldehyde [extracellular space] ⇌ Acetaldehyde [cytosol]
   Genes: none (spontaneous)

3. 2 oxoglutarate reversible transport via symport
   2-Oxoglutarate [extracellular space] + H+ [extracellular space] ⇌ 2-Oxoglutarate [cytosol] + H+ [cytosol]
   Genes: WP_018344716.1

4. L alanine reversible transport via proton symport
   L-Alanine [extracellular space] + H+ [extracellular space] ⇌ L-Alanine [cytosol] + H+ [cytosol]
   Genes: WP_018342011.1

5. Alanine-Sodium symporter
   L-Alanine [extracellular space] + Sodium [extracellular space] → L-Alanine [cytosol] + Sodium [cytosol]
   Genes: WP_018342011.1

6. L arganine reversible transport via proton symport
   L-Arginine [extracellular space] + H+ [extracellular space] → L-Arginine [cytosol] + H+ [cytosol]
   Genes: WP_018341747.1

7. ARGtiDF
   L-Arginine [extracellular space] ⇌ L-Arginine [cytosol]
   Genes: WP_018341747.1

8. Butyrate transport via proton symport, reversible
   Butyrate (n-C4:0) [extracellular space] + H+ [extracellular space] ⇌ Butyrate (n-C4:0) [cytosol] + H+ [cytosol]

9. Choline transport via proton symport
   Choline [extracellular space] + H+ [extracellular space] ⇌ Choline [cytosol] + H+ [cytosol]

10. CO2 transporter via diffusion
   CO2 [extracellular space] ⇌ CO2 [cytosol]
   Genes: none (spontaneous)

11. D-glucose transport in via proton symport
   D-Glucose [extracellular space] + H+ [extracellular space] → D-Glucose [cytosol] + H+ [cytosol]
   Genes: WP_018344343.1

12. Glycolate transport via proton symport, reversible
   Glycolate [extracellular space] + H+ [extracellular space] ⇌ Glycolate [cytosol] + H+ [cytosol]

13. Glycine reversible transport via proton symport
   Glycine [extracellular space] + H+ [extracellular space] ⇌ Glycine [cytosol] + H+ [cytosol]
   Genes: WP_018342011.1

14. Guanine reversible transport via proton symport
   Guanine [extracellular space] + H+ [extracellular space] → Guanine [cytosol] + H+ [cytosol]

15. H2O transport via diffusion
   H2O [extracellular space] ⇌ H2O [cytosol]
   Genes: none (spontaneous)

16. H2St
   Hydrogen sulfide [extracellular space] ⇌ Hydrogen sulfide [cytosol]
   Genes: none (spontaneous)

17. L-idonate transport via proton symport, reversible, EC 3.6.3
   H+ [extracellular space] + L-Idonate [extracellular space] ⇌ H+ [cytosol] + L-Idonate [cytosol]
   Genes: WP_018342182.1

18. Indole transport via proton symport, reversible
   H+ [extracellular space] + Indole [extracellular space] ⇌ H+ [cytosol] + Indole [cytosol]

19. Lactose transport via proton symport
   H+ [extracellular space] + Lactose [extracellular space] ⇌ H+ [cytosol] + Lactose [cytosol]

20. L lactate reversible transport via proton symport
   H+ [extracellular space] + L-Lactate [extracellular space] ⇌ H+ [cytosol] + L-Lactate [cytosol]

21. LYStiDF
   L-Lysine [extracellular space] ⇌ L-Lysine [cytosol]
   Genes: WP_018341747.1

22. Sodium proton antiporter  HNA is 11
   Sodium [cytosol] + H+ [extracellular space] → H+ [cytosol] + Sodium [extracellular space]
   Genes: WP_018342334.1 or WP_083921293.1

23. Ammonia reversible transport
   Ammonium [extracellular space] ⇌ Ammonium [cytosol]
   Genes: WP_018343004.1 or WP_085959331.1 (can also be spontaneous)

24. O2 transport  diffusion
   O2 [extracellular space] ⇌ O2 [cytosol]
   Genes: none (spontaneous)

25. Spermidine transport out via proton antiport
   Spermidine [cytosol] + H+ [extracellular space] → H+ [cytosol] + Spermidine [extracellular space]
   Genes: WP_018342656.1

26. Succinate transport via proton symport
   H+ [extracellular space] + Succinate [extracellular space] ⇌ H+ [cytosol] + Succinate [cytosol]
   Genes: WP_018341851.1

27. Urea transport via facilitate diffusion
   Urea [extracellular space] ⇌ Urea [cytosol]

28. Xanthosine transport in via proton symport
   H+ [extracellular space] + Xanthosine [extracellular space] ⇌ H+ [cytosol] + Xanthosine [cytosol]

29. Ornithine transport via diffusion
   Ornithine [extracellular space] ⇌ Ornithine [cytosol]
   Genes: WP_018341747.1

30. Putrescine/ornithine antiporter
   Ornithine [cytosol] + Putrescine [extracellular space] ⇌ Putrescine [cytosol] + Ornithine [extracellular space]